Organism: Jeotgalibaca arthritidis. Proteins placed by automatic annotation (unreviewed entries).

Sub-pathway: (R)-lactate from methylglyoxal
Step 2 of 2: hydroxyacylglutathione hydrolase (EC 3.1.2.6). Genes: gloB (G7057_03905, A0A6G7KCV6)
  an S-(2-hydroxyacyl)glutathione + H2O = a 2-hydroxy carboxylate + glutathione + H(+) [RHEA:21864]

Pathway: methylglyoxal degradation (secondary metabolite metabolism) in Jeotgalibaca arthritidis.
